Pathway: Two-component system - Desulfovibrio falkowii
KEGG pathway dfk02020
Organism: Desulfovibrio falkowii (Prokaryotes > Bacteria > Thermodesulfobacteriota > Desulfovibrio)
Projected from a reference pathway through KEGG orthologs, so not all of it need apply to this organism.
Only part of this genome's gene assignments is listed here.
Class: Environmental Information Processing > Signal transduction

Interactions and regulation (reference wiring, genes placed by orthology)
* D-Glucose 6-phosphate is linked to uhpC (relation type not given).

Genes
* glsA (ACF3NB_10990): glutaminase [K01425; EC 3.5.1.2]
* flgM (ACF3NB_13015): negative regulator of flagellin synthesis FlgM [K02398]
* motA (ACF3NB_12155): chemotaxis protein MotA [K02556]
* rpoN (ACF3NB_05940): RNA polymerase sigma-54 factor [K03092]
* csrA (ACF3NB_13045): carbon storage regulator [K03563]
* cybH (ACF3NB_06885): Ni/Fe-hydrogenase 1 B-type cytochrome subunit [K03620]
* uhpC (ACF3NB_01775): MFS transporter, OPA family, sugar phosphate sensor protein UhpC [K07783]
* gltK (ACF3NB_02510): glutamate/aspartate transport system permease protein [K10002]
* ACF3NB_02515: amino acid ABC transporter permease [K10003]
